Organism: Ferrimonas marina. Proteins placed by automatic annotation (unreviewed entries).

Sub-pathway: (S)-dihydroorotate from bicarbonate
Step 1 of 3: carbamoyl-phosphate synthase (glutamine-hydrolyzing) (EC 6.3.5.5); glutaminase (EC 3.5.1.2). Genes: carA (SAMN02745129_2694, A0A1M5VBK3)
  hydrogencarbonate + L-glutamine + 2 ATP + H2O = carbamoyl phosphate + L-glutamate + 2 ADP + phosphate + 2 H(+) [RHEA:18633]
  L-glutamine + H2O = L-glutamate + NH4(+) [RHEA:15889]
Step 1 of 3: carbamoyl-phosphate synthase (glutamine-hydrolyzing) (EC 6.3.5.5); carbamoyl-phosphate synthase (ammonia) (EC 6.3.4.16). Genes: carB (SAMN02745129_2693, A0A1M5VBM2)
  hydrogencarbonate + L-glutamine + 2 ATP + H2O = carbamoyl phosphate + L-glutamate + 2 ADP + phosphate + 2 H(+) [RHEA:18633]
  hydrogencarbonate + NH4(+) + 2 ATP = carbamoyl phosphate + 2 ADP + phosphate + 2 H(+) [RHEA:18029]
Step 2 of 3: aspartate carbamoyltransferase (EC 2.1.3.2). Genes: pyrB (SAMN02745129_3171, A0A1M5X2M5)
  carbamoyl phosphate + L-aspartate = N-carbamoyl-L-aspartate + phosphate + H(+) [RHEA:20013]

Sub-pathway: orotate from (S)-dihydroorotate (quinone route)
Step 1 of 1: dihydroorotate dehydrogenase (quinone) (EC 1.3.5.2). Genes: pyrD (SAMN02745129_1034, A0A1M5NFS1)
  (S)-dihydroorotate + a quinone = orotate + a quinol [RHEA:30187]

Sub-pathway: UMP from orotate
Step 1 of 2: orotate phosphoribosyltransferase (EC 2.4.2.10). Genes: pyrE (SAMN02745129_0056, A0A1M5ZAK9)
  orotidine 5'-phosphate + diphosphate = orotate + 5-phospho-alpha-D-ribose 1-diphosphate [RHEA:10380]
Step 2 of 2: orotidine-5'-phosphate decarboxylase (EC 4.1.1.23). Genes: pyrF (SAMN02745129_0964, A0A1M5NAS3)
  orotidine 5'-phosphate + H(+) = UMP + CO2 [RHEA:11596]

Pathway: UMP biosynthesis via de novo pathway (pyrimidine metabolism) in Ferrimonas marina.
